Organism: Acinetobacter defluvii. Proteins placed by automatic annotation (unreviewed entries).

Sub-pathway: phenylpyruvate from prephenate
Step 1 of 1: prephenate dehydratase (EC 4.2.1.51); chorismate mutase (EC 5.4.99.5). Genes: pheA (DJ533_08920, A0A2S2FCP5)
  prephenate + H(+) = 3-phenylpyruvate + CO2 + H2O [RHEA:21648]
  chorismate = prephenate [RHEA:13897]

Pathway: L-phenylalanine biosynthesis (amino-acid biosynthesis) in Acinetobacter defluvii.
